A KEGG organism pathway
Organism: Cylindrospermopsis curvispora (Prokaryotes > Bacteria > Cyanobacteriota > Raphidiopsis)
Projected from a reference pathway through KEGG orthologs, so not all of it need apply to this organism.
Only part of this genome's gene assignments is listed here.

## Reactions
  Plastoquinol + Oxidized plastocyanin => Plastoquinone + Reduced plastocyanin. Plastoquinol + 2 Oxidized plastocyanin + 2 H+ <=> Plastoquinone + 2 Reduced plastocyanin + 4 H+ (R03817, EC 7.1.1.6). Catalysed by cytochrome b6-f complex iron-sulfur subunit: IAR63_08595, IAR63_14245.
  Plastoquinone + H2O => Plastoquinol + Oxygen. 2 H2O + 2 Plastoquinone + 4 hn <=> Oxygen + 2 Plastoquinol (R09503, EC 1.10.3.9). Catalysed by photosystem II P680 reaction center D1 protein: psbA (IAR63_00145), psbA (IAR63_00680), psbA (IAR63_06190), psbA (IAR63_07825), psbA (IAR63_07835), psbA (IAR63_12325), psbA (IAR63_13300), psbA (IAR63_13535), psbA (IAR63_15465), psbA (IAR63_17565); photosystem II P680 reaction center D2 protein: psbD (IAR63_07140), psbD (IAR63_11360).
  Reduced plastocyanin + Oxidized ferredoxin => Oxidized plastocyanin + Reduced ferredoxin. Reduced plastocyanin + Oxidized ferredoxin + hn <=> Oxidized plastocyanin + Reduced ferredoxin (R09542, EC 1.97.1.12). Catalysed by photosystem I P700 chlorophyll a apoprotein A1: psaA (IAR63_13365); photosystem I P700 chlorophyll a apoprotein A2: psaB (IAR63_13360); photosystem I iron-sulfur center: psaC (IAR63_14550).

## Other genes on the map
  IAR63_17340: F0F1 ATP synthase subunit A [K02108]
  IAR63_17325: F0F1 ATP synthase subunit B [K02109]
  IAR63_17330: F0F1 ATP synthase subunit B' [K02109]
  atpE (IAR63_17335): ATP synthase F0 subunit C [K02110]
  atpA (IAR63_17315): F0F1 ATP synthase subunit alpha [K02111; EC 7.1.2.2, 7.2.2.1]
  atpD (IAR63_16465): F0F1 ATP synthase subunit beta [K02112; EC 7.1.2.2, 7.2.2.1]
  IAR63_17320: F0F1 ATP synthase subunit delta [K02113]
  IAR63_16470: F0F1 ATP synthase subunit epsilon [K02114]
  IAR63_17310: F0F1 ATP synthase subunit gamma [K02115]
  IAR63_08590: apocytochrome f [K02634]
  IAR63_17000: cytochrome b6 [K02635]
  petD (IAR63_17005): cytochrome b6-f complex subunit IV [K02637]
  IAR63_00560: plastocyanin [K02638]
  IAR63_01240: 2Fe-2S iron-sulfur cluster binding domain-containing protein [K02639]
  IAR63_08995: 2Fe-2S iron-sulfur cluster binding domain-containing protein [K02639]
  IAR63_09260: 2Fe-2S iron-sulfur cluster binding domain-containing protein [K02639]
  IAR63_14635: 2Fe-2S iron-sulfur cluster binding domain-containing protein [K02639]
  petG (IAR63_04105): cytochrome b6-f complex subunit PetG [K02640]
  IAR63_05405: ferredoxin-NADP reductase [K02641; EC 1.18.1.2]
  petL (IAR63_08570): cytochrome b6-f complex subunit PetL [K02642]
  petM (IAR63_15230): cytochrome b6-f complex subunit PetM [K02643]
  IAR63_14135: photosystem I reaction center subunit II [K02692]
  IAR63_03285: photosystem I reaction center subunit IV [K02693]
  IAR63_15205: Photosystem I reaction center subunit III [K02694]
  psaI (IAR63_11955): photosystem I reaction center subunit VIII [K02696]
  IAR63_15200: photosystem I reaction center subunit IX [K02697]
  psaK (IAR63_12710): photosystem I reaction center subunit PsaK [K02698]
  IAR63_15195: photosystem I reaction center protein subunit XI [K02699]
  IAR63_12175: photosystem I reaction center subunit XII [K02700]
  IAR63_05660: photosystem I protein PsaX [K02702]
  psbB (IAR63_08635): photosystem II chlorophyll-binding protein CP47 [K02704]
  psbC (IAR63_07135): photosystem II reaction center protein CP43 [K02705]
  psbE (IAR63_04690): cytochrome b559 subunit alpha [K02707]
  IAR63_04695: cytochrome b559 subunit beta [K02708]
  psbH (IAR63_05560): photosystem II reaction center protein PsbH [K02709]
  IAR63_05870: photosystem II reaction center protein I [K02710]
  IAR63_04705: photosystem II reaction center protein J [K02711]
  IAR63_07705: photosystem II reaction center protein K [K02712]
  IAR63_04700: photosystem II reaction center protein L [K02713]
  IAR63_07695: photosystem II reaction center protein M [K02714]
  IAR63_03995: photosystem II manganese-stabilizing polypeptide [K02716]
  IAR63_10750: photosystem II reaction center PsbP family protein [K02717]
  IAR63_08640: photosystem II reaction center protein T [K02718]
  psbU (IAR63_14265): photosystem II complex extrinsic protein PsbU [K02719]
  IAR63_00555: cytochrome c-550 [K02720]
  IAR63_04590: photosystem II reaction center X protein [K02722]
  IAR63_10895: photosystem II protein Y [K02723]
  psbZ (IAR63_14720): photosystem II reaction center protein PsbZ [K02724]
  petN (IAR63_07780): cytochrome b6-f complex subunit PetN [K03689]
  psb27 (IAR63_12375): photosystem II protein Psb27 [K08902]
  psb28 (IAR63_03920): photosystem II reaction center protein Psb28 [K08903]
  psb28 (IAR63_11805): photosystem II reaction center protein Psb28 [K08904]
  IAR63_00565: c-type cytochrome [K08906]
  IAR63_14085: c-type cytochrome [K08906]
  IAR63_16910: c-type cytochrome [K08906]

This pathway is Photosynthesis - Cylindrospermopsis curvispora.
KEGG pathway ccur00195
Class: Metabolism > Energy metabolism

## Modules complete in this genome
  F-type ATPase, prokaryotes and chloroplasts (M00157)
  Cytochrome b6f complex (M00162)
  Photosystem II (M00161)
  Photosystem I (M00163)
